Purine and Pyrimidine Biosynthesis in Pseudoalteromonas espejiana ATCC 29659
Subsystem of EMBL GEMs Pseudoalteromonas espejiana ATCC 29659, a genome-scale metabolic model of Pseudoalteromonas espejiana ATCC 29659. It holds 20 reactions and 19 genes.
The model file names no subsystems; reactions are grouped by the subsystem or pathway that their identifiers have in BiGG, VMH, KEGG or MetaCyc, so a group may be only a fragment of its pathway.

1. Adenylosuccinate synthase (ADSS), EC 6.3.4.4
   L-Aspartate + GTP + IMP -> N6-(1,2-Dicarboxyethyl)-AMP + GDP + 2 H+ + Phosphate  (cytosol)
   Genes: WP_004587661.1

2. Adenylsuccinate lyase (ADSL1r), EC 4.3.2.2
   N6-(1,2-Dicarboxyethyl)-AMP <-> AMP + Fumarate  (cytosol)
   Genes: WP_089347785.1

3. Adenylosuccinate lyase (ADSL2r), EC 4.3.2.2
   (S)-2-[5-Amino-1-(5-phospho-D-ribosyl)imidazole-4-carboxamido]succinate <-> 5-Amino-1-(5-Phospho-D-ribosyl)imidazole-4-carboxamide + Fumarate  (cytosol)
   Genes: WP_089347785.1

4. Phosphoribosylaminoimidazolecarboxamide formyltransferase (AICART), EC 2.1.2.3
   10-Formyltetrahydrofolate + 5-Amino-1-(5-Phospho-D-ribosyl)imidazole-4-carboxamide <-> 5-Formamido-1-(5-phospho-D-ribosyl)imidazole-4-carboxamide + 5,6,7,8-Tetrahydrofolate  (cytosol)
   Genes: WP_089348751.1

5. IMP cyclohydrolase (IMPC), EC 3.5.4.10
   H2O + IMP <-> 5-Formamido-1-(5-phospho-D-ribosyl)imidazole-4-carboxamide  (cytosol)
   Genes: WP_089348751.1

6. Phosphoribosylglycinamide formyltransferase (GARFT), EC 2.1.2.2
   10-Formyltetrahydrofolate + N1-(5-Phospho-D-ribosyl)glycinamide <-> N2-Formyl-N1-(5-phospho-D-ribosyl)glycinamide + H+ + 5,6,7,8-Tetrahydrofolate  (cytosol)
   Genes: WP_089347262.1

7. Phosphoribosylformylglycinamidine synthase (PRFGS), EC 6.3.5.3
   ATP + N2-Formyl-N1-(5-phospho-D-ribosyl)glycinamide + L-Glutamine + H2O -> ADP + 2-(Formamido)-N1-(5-phospho-D-ribosyl)acetamidine + L-Glutamate + H+ + Phosphate  (cytosol)
   Genes: WP_089349096.1

8. Phosphoribosylaminoimidazole synthase (PRAIS), EC 6.3.3.1
   ATP + 2-(Formamido)-N1-(5-phospho-D-ribosyl)acetamidine -> ADP + 5-amino-1-(5-phospho-D-ribosyl)imidazole + 2 H+ + Phosphate  (cytosol)
   Genes: WP_089347263.1

9. Aspartate carbamoyltransferase (ASPCT), EC 2.1.3.2
   L-Aspartate + Carbamoyl phosphate -> N-Carbamoyl-L-aspartate + H+ + Phosphate  (cytosol)
   Genes: WP_089346978.1

10. Dihydroorotase (DHORTS), EC 3.5.2.3
   (S)-Dihydroorotate + H2O <-> N-Carbamoyl-L-aspartate + H+  (cytosol)
   Genes: WP_089346978.1 or WP_089348012.1 or WP_089349239.1

11. CTP synthase (glutamine) (CTPS2), EC 6.3.4.2
   ATP + L-Glutamine + H2O + UTP -> ADP + CTP + L-Glutamate + 2 H+ + Phosphate  (cytosol)
   Genes: WP_089348378.1

12. Dihydoorotic acid dehydrogenase (quinone8) (DHORD2)
   (S)-Dihydroorotate + Ubiquinone-8 -> Orotate + Ubiquinol-8  (cytosol)
   Genes: WP_089347763.1

13. Orotate phosphoribosyltransferase (ORPT), EC 2.4.2.10
   Orotidine 5'-phosphate + Diphosphate <-> Orotate + 5-Phospho-alpha-D-ribose 1-diphosphate  (cytosol)
   Genes: WP_089348836.1

14. Glutamine phosphoribosyldiphosphate amidotransferase (GLUPRT), EC 2.4.2.14
   L-Glutamine + H2O + 5-Phospho-alpha-D-ribose 1-diphosphate -> L-Glutamate + Diphosphate + 5-Phospho-beta-D-ribosylamine  (cytosol)
   Genes: WP_089348201.1

15. Phosphoribosylglycinamide synthase (PRAGSr), EC 6.3.4.13
   ATP + Glycine + 5-Phospho-beta-D-ribosylamine <-> ADP + N1-(5-Phospho-D-ribosyl)glycinamide + H+ + Phosphate  (cytosol)
   Genes: WP_089348753.1

16. Dihydroorotic acid (menaquinone-8) (DHORD5)
   (S)-Dihydroorotate + Menaquinone 8 -> Menaquinol 8 + Orotate  (cytosol)
   Genes: WP_089347763.1

17. IMP dehydrogenase (IMPD), EC 1.1.1.205
   H2O + IMP + Nicotinamide adenine dinucleotide -> H+ + Nicotinamide adenine dinucleotide - reduced + Xanthosine 5'-phosphate  (cytosol)
   Genes: WP_089348467.1 or WP_089348531.1

18. GMP synthase (GMPS2), EC 6.3.5.2
   ATP + L-Glutamine + H2O + Xanthosine 5'-phosphate -> AMP + L-Glutamate + GMP + 2 H+ + Diphosphate  (cytosol)
   Genes: WP_089348466.1

19. Orotidine-5'-phosphate decarboxylase (OMPDC), EC 4.1.1.23
   H+ + Orotidine 5'-phosphate -> CO2 + UMP  (cytosol)
   Genes: WP_089347587.1

20. Phosphoribosylaminoimidazolesuccinocarboxamide synthase (PRASCSi), EC 6.3.2.6
   5-amino-1-(5-phospho-D-ribosyl)imidazole-4-carboxylate + L-Aspartate + ATP -> (S)-2-[5-Amino-1-(5-phospho-D-ribosyl)imidazole-4-carboxamido]succinate + ADP + H+ + Phosphate  (cytosol)
   Genes: WP_089346617.1

Genes: WP_089347785.1, WP_004587661.1, WP_089348751.1, WP_089346978.1, WP_089348378.1, WP_089347763.1, WP_089348012.1, WP_089349239.1, WP_089347262.1, WP_089348201.1, WP_089348466.1, WP_089348467.1, WP_089348531.1, WP_089347587.1, WP_089348836.1, WP_089348753.1, WP_089347263.1, WP_089346617.1, WP_089349096.1